Target: Zfp2
Organism: Rattus norvegicus (translated from human by orthology)
Evidence: text mining, prediction, high-throughput screens or automatic expansion of pathway diagrams; not curated as such by hand
Identifier: A0A8I6A0G2

Text-mined or predicted regulation:
1. Transcription factors without a cited paper, each regulates transcription of Zfp2: Tfap2c [PAZAR, DoRothEA confidence D]